A KEGG organism pathway
Organism: Natrinema pellirubrum (Prokaryotes > Archaea > Methanobacteriota > Natrinema)
The steps and any description are KEGG's general ones. This genome's genes are matched to them by orthology.

Reaction sequence 1:
1) UDP => dUDP. dUDP + Thioredoxin disulfide + H2O <=> Thioredoxin + UDP (R02018, EC 1.17.4.1). Catalysed by ribonucleoside-diphosphate reductase alpha chain: Natpe_1146; ribonucleoside-diphosphate reductase beta chain: Natpe_0638, Natpe_1174, Natpe_3545.
2) dUDP <=> dUTP. ATP + dUDP <=> ADP + dUTP (R02331, EC 2.7.4.6). Catalysed by nucleoside-diphosphate kinase: Natpe_1711.
3) dUTP => dUMP. dUTP + H2O <=> dUMP + Diphosphate (R02100, EC 3.6.1.23). Catalysed by dUTP diphosphatase: Natpe_0516.
4) dUMP => dTMP. dUMP + 5,10-Methylenetetrahydrofolate <=> Dihydrofolate + dTMP (R02101, EC 2.1.1.45). Catalysed by thymidylate synthase: Natpe_2496.
5) dTMP => dTDP. ATP + dTMP <=> ADP + dTDP (R02094, EC 2.7.4.9). Catalysed by dTMP kinase: Natpe_3124.
6) dTDP <=> dTTP. ATP + dTDP <=> ADP + dTTP (R02093, EC 2.7.4.6). Catalysed by nucleoside-diphosphate kinase: Natpe_1711.

Reaction sequence 2:
1) UMP <=> UDP. ATP + UMP <=> ADP + UDP (R00158, EC 2.7.4.22). Catalysed by uridylate kinase: Natpe_0441.
2) UDP <=> UTP. ATP + UDP <=> ADP + UTP (R00156, EC 2.7.4.6). Catalysed by nucleoside-diphosphate kinase: Natpe_1711.
3) UTP => CTP. ATP + UTP + Ammonia <=> ADP + Orthophosphate + CTP (R00571, EC 6.3.4.2). Catalysed by CTP synthase: Natpe_3341. Alternatively: ATP + UTP + L-Glutamine + H2O <=> ADP + Orthophosphate + CTP + L-Glutamate (R00573, EC 6.3.4.2). Catalysed by CTP synthase: Natpe_3341.
4) CTP <=> CDP. ATP + CDP <=> ADP + CTP (R00570, EC 2.7.4.6). Catalysed by nucleoside-diphosphate kinase: Natpe_1711.

Reaction sequence 3:
1) ADP => dADP. dADP + Thioredoxin disulfide + H2O <=> Thioredoxin + ADP (R02017, EC 1.17.4.1). Catalysed by ribonucleoside-diphosphate reductase alpha chain: Natpe_1146; ribonucleoside-diphosphate reductase beta chain: Natpe_0638, Natpe_1174, Natpe_3545.
2) dADP => dATP. ATP + dADP <=> ADP + dATP (R01137, EC 2.7.4.6). Catalysed by nucleoside-diphosphate kinase: Natpe_1711.
3) New starting compound: GDP => dGDP. dGDP + Thioredoxin disulfide + H2O <=> GDP + Thioredoxin (R02019, EC 1.17.4.1). Catalysed by ribonucleoside-diphosphate reductase alpha chain: Natpe_1146; ribonucleoside-diphosphate reductase beta chain: Natpe_0638, Natpe_1174, Natpe_3545.
4) dGDP => dGTP. ATP + dGDP <=> ADP + dGTP (R01857, EC 2.7.4.6). Catalysed by nucleoside-diphosphate kinase: Natpe_1711.
5) New starting compound: CDP => dCDP. dCDP + Thioredoxin disulfide + H2O <=> Thioredoxin + CDP (R02024, EC 1.17.4.1). Catalysed by ribonucleoside-diphosphate reductase alpha chain: Natpe_1146; ribonucleoside-diphosphate reductase beta chain: Natpe_0638, Natpe_1174, Natpe_3545.
6) dCDP <=> dCTP. ATP + dCDP <=> ADP + dCTP (R02326, EC 2.7.4.6). Catalysed by nucleoside-diphosphate kinase: Natpe_1711.
7) New starting compound: UDP => dUDP. Reaction R02018 (Natpe_1146, Natpe_0638, Natpe_1174, Natpe_3545), as in step 1 of reaction sequence 1.
8) dUDP <=> dUTP. Reaction R02331 (Natpe_1711), as in step 2 of reaction sequence 1.

Reaction sequence 4 (genes listed for only part of it):
1) L-Glutamine => Carbamoyl phosphate. 2 ATP + L-Glutamine + HCO3- + H2O <=> 2 ADP + Orthophosphate + L-Glutamate + Carbamoyl phosphate (R00575, EC 6.3.5.5). Catalysed by carbamoyl-phosphate synthase large subunit: Natpe_0612; carbamoyl-phosphate synthase small subunit: Natpe_3360.
2) Carbamoyl phosphate => N-Carbamoyl-L-aspartate. Carbamoyl phosphate + L-Aspartate <=> Orthophosphate + N-Carbamoyl-L-aspartate (R01397, EC 2.1.3.2). Catalysed by aspartate carbamoyltransferase catalytic subunit: Natpe_2474; aspartate carbamoyltransferase regulatory subunit: Natpe_2473.
3) N-Carbamoyl-L-aspartate <=> (S)-Dihydroorotate. Reaction R01993. No gene is listed for this step.
4) (S)-Dihydroorotate <=> Orotate. (S)-Dihydroorotate + Quinone <=> Orotate + Hydroquinone (R01868, EC 1.3.5.2). Catalysed by dihydroorotate dehydrogenase: Natpe_1333.
5) Orotate + 5-Phospho-alpha-D-ribose 1-diphosphate <=> Orotidine 5'-phosphate. Orotidine 5'-phosphate + Diphosphate <=> Orotate + 5-Phospho-alpha-D-ribose 1-diphosphate (R01870, EC 2.4.2.10). Catalysed by orotate phosphoribosyltransferase: Natpe_0784.
6) Orotidine 5'-phosphate => UMP. Orotidine 5'-phosphate <=> UMP + CO2 (R00965, EC 4.1.1.23). Catalysed by orotidine-5'-phosphate decarboxylase: Natpe_0853.

Further reactions:
Uracil => UMP. UMP + Diphosphate <=> Uracil + 5-Phospho-alpha-D-ribose 1-diphosphate (R00966, EC 2.4.2.9). Catalysed by uracil phosphoribosyltransferase: Natpe_0040.
UMP => Uridine. UMP + H2O <=> Uridine + Orthophosphate (R00963, EC 3.1.3.5, 3.1.3.-). Catalysed by 5'/3'-nucleotidase: Natpe_2954, Natpe_3020; pyrimidine 5'-nucleotidase: Natpe_3303.
Uridine <=> Uracil. Uridine + Orthophosphate <=> Uracil + alpha-D-Ribose 1-phosphate (R01876, EC 2.4.2.3). Catalysed by uridine phosphorylase: Natpe_1221.
dUMP => dUDP. ATP + dUMP <=> ADP + dUDP (R02098, EC 2.7.4.9). Catalysed by dTMP kinase: Natpe_3124.
dUMP => Deoxyuridine. dUMP + H2O <=> Deoxyuridine + Orthophosphate (R02102, EC 3.1.3.5, 3.1.3.-). Catalysed by 5'/3'-nucleotidase: Natpe_2954, Natpe_3020; pyrimidine 5'-nucleotidase: Natpe_3303.
Deoxyuridine <=> Uracil. Deoxyuridine + Orthophosphate <=> Uracil + 2-Deoxy-D-ribose 1-phosphate (R02484, EC 2.4.2.3). Catalysed by uridine phosphorylase: Natpe_1221.
dTMP => Thymidine. dTMP + H2O <=> Thymidine + Orthophosphate (R01569, EC 3.1.3.5, 3.1.3.-). Catalysed by 5'/3'-nucleotidase: Natpe_2954, Natpe_3020; pyrimidine 5'-nucleotidase: Natpe_3303.
CMP => Cytidine. CMP + H2O <=> Cytidine + Orthophosphate (R00511, EC 3.1.3.5, 3.1.3.-). Catalysed by 5'/3'-nucleotidase: Natpe_2954, Natpe_3020; pyrimidine 5'-nucleotidase: Natpe_3303.
CMP <=> CDP. ATP + CMP <=> ADP + CDP (R00512, EC 2.7.4.25). Catalysed by CMP/dCMP kinase: Natpe_0905, Natpe_2201.
dCMP => Deoxycytidine. dCMP + H2O <=> Deoxycytidine + Orthophosphate (R01664, EC 3.1.3.5, 3.1.3.-). Catalysed by 5'/3'-nucleotidase: Natpe_2954, Natpe_3020; pyrimidine 5'-nucleotidase: Natpe_3303.
dCMP <=> dCDP. ATP + dCMP <=> ADP + dCDP (R01665, EC 2.7.4.25). Catalysed by CMP/dCMP kinase: Natpe_0905, Natpe_2201.
2'-Deoxy-5-hydroxymethylcytidine-5'-diphosphate => 2'-Deoxy-5-hydroxymethylcytidine-5'-triphosphate. 2'-Deoxy-5-hydroxymethylcytidine-5'-diphosphate + ATP <=> 2'-Deoxy-5-hydroxymethylcytidine-5'-triphosphate + ADP (R00139, EC 2.7.4.6). Catalysed by nucleoside-diphosphate kinase: Natpe_1711.
Deoxycytidine => Deoxyuridine. Deoxycytidine + H2O <=> Deoxyuridine + Ammonia (R02485, EC 3.5.4.5). Catalysed by cytidine deaminase: Natpe_1219.
dCTP => dUTP. dCTP + H2O <=> dUTP + Ammonia (R02325, EC 3.5.4.13). Catalysed by dCTP deaminase: Natpe_1047.
Cytidine => Uridine. Cytidine + H2O <=> Uridine + Ammonia (R01878, EC 3.5.4.5). Catalysed by cytidine deaminase: Natpe_1219.
3'-UMP => Uridine. 3'-UMP + H2O <=> Uridine + Orthophosphate (R01877, EC 3.1.3.6). Catalysed by 5'/3'-nucleotidase: Natpe_2954, Natpe_3020.
3'-CMP => Cytidine. 3'-CMP + H2O <=> Cytidine + Orthophosphate (R02370, EC 3.1.3.6). Catalysed by 5'/3'-nucleotidase: Natpe_2954, Natpe_3020.

Name of this pathway: Pyrimidine metabolism - Natrinema pellirubrum
KEGG pathway npe00240
Class: Metabolism > Nucleotide metabolism

Modules complete in this genome:
Pyrimidine ribonucleotide biosynthesis, UMP => UDP/UTP,CDP/CTP (M00052)
Deoxyribonucleotide biosynthesis, ADP/GDP/CDP/UDP => dATP/dGTP/dCTP/dUTP (M00053)
Pyrimidine deoxyribonucleotide biosynthesis, UDP => dTTP (M00938)
Pentose bisphosphate pathway (nucleoside degradation), archaea, nucleoside/NMP => 3-PGA/glycerone phosphate (M00968)
